Pseudomonas rhodesiae NL2019

Carbohydrate-active enzymes of this genome, by CAZy family (locus or protein name [GenBank protein]).
Taxonomy ID: 76760
Lineage: cellular organisms; Bacteria; Pseudomonadati; Pseudomonadota; Gammaproteobacteria; Pseudomonadales; Pseudomonadaceae; Pseudomonas; Pseudomonas fluorescens group
Glycoside Hydrolases (GH) in 39 proteins; GlycosylTransferases (GT) in 40 proteins; Polysaccharide Lyases (PL) in 2 proteins; Carbohydrate Esterases (CE) in 4 proteins; Auxiliary Activitys (AA) in 1 proteins; Carbohydrate-Binding Modules (CBM) in 8 proteins

GH3 (3): HRH33_07755 (BglX) [QKJ72473.1]; HRH33_08465 (NagZ) [QKJ72607.1]; HRH33_17760 [QKJ74349.1]
GH13 (5): HRH33_12625 (TreS) [QKJ73384.1]; HRH33_14600 [QKJ73751.1]; HRH33_12620 [QKJ73383.1]; HRH33_22055 (TreC) [QKJ75147.1]; HRH33_14445 (TreS) [QKJ73723.1]
GH13+CBM20 (1): HRH33_05120 [QKJ71969.1]
GH15 (1): HRH33_10550 [QKJ72991.1]
GH17 (1): HRH33_09835 [QKJ72869.1]
GH17+GT2 (1): HRH33_07110 [QKJ72347.1]
GH19 (3): HRH33_13200 [QKJ73495.1]; HRH33_08815 [QKJ72673.1]; HRH33_06760 [QKJ72277.1]
GH23 (5): HRH33_09330 [QKJ72771.1]; HRH33_08400 [QKJ72595.1]; HRH33_20075 [QKJ74777.1]; HRH33_22035 (MltF) [QKJ75143.1]; HRH33_24865 [QKJ75664.1]
GH23+CBM50+CBM50 (1): HRH33_12060 [QKJ73276.1]
GH39 (1): HRH33_10495 [QKJ72980.1]
GH50 (1): HRH33_07425 [QKJ72408.1]
GH68 (1): HRH33_11200 [QKJ73111.1]
GH73 (1): HRH33_19340 (FlgJ) [QKJ74634.1]
GH77 (1): HRH33_14595 (MalQ) [QKJ73750.1]
GH102 (1): HRH33_25165 [QKJ75721.1]
GH103 (2): HRH33_23655 (MltB) [QKJ75438.1]; HRH33_23620 [QKJ75432.1]
GH186 (2): HRH33_02765 [QKJ71531.1]; HRH33_06860 [QKJ72297.1]
GHnc (4): HRH33_02015 [QKJ71391.1]; HRH33_15605 [QKJ73939.1]; HRH33_20530 (MltG) [QKJ74861.1]; HRH33_23650 [QKJ75437.1]
GT2 (11): HRH33_09145 [QKJ72737.1]; HRH33_09180 [QKJ72744.1]; HRH33_03100 [QKJ71595.1]; HRH33_14630 [QKJ73757.1]; HRH33_01720 (PgaC) [QKJ71336.1]; HRH33_03305 [QKJ71636.1]; HRH33_10515 [QKJ72984.1]; HRH33_13995 (ArnC) [QKJ73637.1]; HRH33_05800 [QKJ72095.1]; HRH33_06390 [QKJ72207.1]; HRH33_02770 (MdoH) [QKJ71532.1]
GT4 (9): HRH33_03300 [QKJ71635.1]; HRH33_09155 [QKJ72739.1]; HRH33_03245 [QKJ71624.1]; HRH33_10485 [QKJ72978.1]; HRH33_21565 [QKJ75053.1]; HRH33_10500 [QKJ72981.1]; HRH33_22520 [QKJ75236.1]; HRH33_03280 [QKJ71631.1]; HRH33_10490 [QKJ72979.1]
GT5 (1): HRH33_14585 (GlgA) [QKJ73748.1]
GT9 (2): HRH33_03240 (WaaC) [QKJ71623.1]; HRH33_03235 (WaaF) [QKJ71622.1]
GT19 (1): HRH33_07225 (LpxB) [QKJ72370.1]
GT28 (1): HRH33_05580 (MurG) [QKJ72053.1]
GT30 (1): HRH33_03355 (WaaA) (fragment) [QKJ71646.1]
GT35 (1): HRH33_02665 [QKJ71512.1]
GT51 (5): HRH33_00775 (PbpC) [QKJ71158.1]; HRH33_02965 [QKJ71570.1]; HRH33_22775 (MrcB) [QKJ75280.1]; HRH33_04000 (PbpC) [QKJ71767.1]; HRH33_25460 (MtgA) [QKJ75778.1]
GT83 (2): HRH33_14010 (ArnT) [QKJ73640.1]; HRH33_17655 (ArnT) [QKJ74328.1]
GT104 (1): HRH33_09450 (EarP) [QKJ72793.1]
GT119 (2): HRH33_05575 (FtsW) [QKJ75975.1]; HRH33_23660 (RodA) [QKJ76113.1]
GT121 (1): HRH33_03310 [QKJ71637.1]
GTnc (1): HRH33_12550 [QKJ73369.1]
PL5 (1): HRH33_05770 [QKJ72090.1]
PL7 (1): HRH33_25085 [QKJ75707.1]
CE4 (1): HRH33_18885 (PuuE) [QKJ74549.1]
CE4+GH153 (1): HRH33_01715 (PgaB) [QKJ71335.1]
CE9 (1): HRH33_22000 (NagA) [QKJ75136.1]
CE11 (1): HRH33_05610 [QKJ72059.1]
AA10 (1): HRH33_24855 [QKJ75662.1]
CBM48+GH13 (3): HRH33_14590 (TreZ) [QKJ73749.1]; HRH33_14610 (GlgX) [QKJ73753.1]; HRH33_12630 (GlgB) [QKJ73385.1]
CBM50 (3): HRH33_02275 (LysM) [QKJ71441.1]; HRH33_03485 [QKJ71671.1]; HRH33_07310 [QKJ72386.1]